# Starch and sucrose metabolism - Chromobacterium phragmitis IIBBL 274-1
KEGG pathway chrb00500
Organism: Chromobacterium phragmitis IIBBL 274-1 (Prokaryotes > Bacteria > Betaproteobacteria > Chromobacterium)
Genes are placed on KEGG's reference pathway by orthology. The organism may not use every step.
Class: Metabolism > Carbohydrate metabolism

[Reactions]
  D-Glucose 1-phosphate => UDP-glucose. UTP + D-Glucose 1-phosphate <=> Diphosphate + UDP-glucose (R00289, EC 2.7.7.9). Catalysed by UTP--glucose-1-phosphate uridylyltransferase: galU (DK843_10025), galU (DK843_12110).
  D-Glucose 1-phosphate <=> D-Glucose 6-phosphate (R08639, EC 5.4.2.2). Catalysed by phosphomannomutase / phosphoglucomutase: DK843_00840.
  D-Glucose => D-Glucose 6-phosphate. ATP + D-Glucose <=> ADP + D-Glucose 6-phosphate (R00299, EC 2.7.1.2). Catalysed by glucokinase: DK843_14230.
  D-Glucose 6-phosphate <=> D-Fructose 6-phosphate (R00771, EC 5.3.1.9). Catalysed by glucose-6-phosphate isomerase: DK843_02090, DK843_14240.
  alpha,alpha'-Trehalose 6-phosphate => D-Glucose + D-Glucose 6-phosphate. H2O + alpha,alpha'-Trehalose 6-phosphate <=> D-Glucose + D-Glucose 6-phosphate (R00837, EC 3.2.1.93). Catalysed by trehalose-6-phosphate hydrolase: treC (DK843_06895).
  alpha,alpha-Trehalose => alpha,alpha'-Trehalose 6-phosphate. alpha,alpha-Trehalose + Protein N(pi)-phospho-L-histidine <=> alpha,alpha'-Trehalose 6-phosphate + Protein histidine (R02780, EC 2.7.1.201). Catalysed by trehalose PTS system EIIBC or EIIBCA component: DK843_06900.
  Starch => D-Glucose. Starch + H2O <=> D-Glucose + Starch (R01790, EC 3.2.1.3). Catalysed by glucoamylase: DK843_07865.
  Dextrin => D-Glucose. Dextrin + H2O <=> D-Glucose + Dextrin (R01791, EC 3.2.1.3). Catalysed by glucoamylase: DK843_07865.
  D-Fructose => D-Fructose 6-phosphate. ATP + D-Fructose <=> ADP + D-Fructose 6-phosphate (R00760, EC 2.7.1.4). Catalysed by fructokinase: DK843_20255.
  UDP-glucose => Cellulose. UDP-glucose + Cellulose <=> UDP + Cellulose (R02889, EC 2.4.1.12). Catalysed by cellulose synthase (UDP-forming): bcsA (DK843_03300).

[Compounds on the reference map, across all species]
UDP-glucose; D-Glucose; D-Fructose 6-phosphate; Sucrose; D-Glucose 6-phosphate; D-Fructose; D-Glucose 1-phosphate; Cellobiose; Maltose; Isomaltose; Starch; Dextran; GDP-glucose; ADP-glucose; CDP-glucose; beta-D-Glucose 1-phosphate; alpha,alpha'-Trehalose 6-phosphate; Amylose; Dextrin; Cellulose; beta-D-Glucoside; 1,3-beta-D-Glucan; Cyclomaltodextrin; alpha,alpha-Trehalose; alpha-D-Glucose 1,6-bisphosphate; Levanbiose; Cellodextrin; Maltodextrin; Sucrose 6'-phosphate; Maltose 6'-phosphate; (2,1-beta-D-Fructosyl)n; 6-Phospho-beta-D-glucosyl-(1,4)-D-glucose; 3-Ketosucrose; Levan; 1-alpha-D-[(1->4)-alpha-D-Glucosyl](n-1)-alpha-D-glucopyranoside; Sucrose 6-phosphate; alpha-Maltose 1-phosphate

[Related pathways]
  Glycolysis / Gluconeogenesis; Amino sugar and nucleotide sugar metabolism
